A KEGG organism pathway
Organism: Streptomyces harbinensis (Prokaryotes > Bacteria > Actinomycetota > Streptomyces)
The steps and any description are KEGG's general ones. This genome's genes are matched to them by orthology.
Only part of this genome's gene assignments is listed here.

Reactions:
  2-Oxo-3-hydroxy-4-phosphobutanoate <=> O-Phospho-4-hydroxy-L-threonine. O-Phospho-4-hydroxy-L-threonine + 2-Oxoglutarate <=> 2-Oxo-3-hydroxy-4-phosphobutanoate + L-Glutamate (R05085, EC 2.6.1.52). Catalysed by phosphoserine aminotransferase: HUT13_16695.
  Pyridoxine phosphate => Pyridoxal phosphate. Pyridoxine phosphate + Oxygen <=> Hydrogen peroxide + Pyridoxal phosphate (R00278, EC 1.4.3.5). Catalysed by pyridoxamine 5'-phosphate oxidase: pdxH (HUT13_16830).
  D-Ribose 5-phosphate + D-Glyceraldehyde 3-phosphate + L-Glutamine => Pyridoxal phosphate. D-Ribose 5-phosphate + D-Glyceraldehyde 3-phosphate + L-Glutamine <=> Pyridoxal phosphate + L-Glutamate + 3 H2O + Orthophosphate (R10089, EC 4.3.3.6). Catalysed by pyridoxal 5'-phosphate synthase pdxS subunit: pdxS (HUT13_02580); pyridoxal 5'-phosphate synthase pdxT subunit: pdxT (HUT13_02575).
  O-Phospho-4-hydroxy-L-threonine => 4-Hydroxy-L-threonine. O-Phospho-4-hydroxy-L-threonine + H2O <=> 4-Hydroxy-L-threonine + Orthophosphate (R05086, EC 4.2.3.1). Catalysed by threonine synthase: HUT13_16375, HUT13_20485.
  Pyridoxine <=> Pyridoxal. Pyridoxine + NADP+ <=> Pyridoxal + NADPH + H+ (R01708, EC 1.1.1.65). Catalysed by pyridoxine 4-dehydrogenase: HUT13_12955.
  Pyridoxine <=> Pyridoxal. Pyridoxine + Oxygen <=> Pyridoxal + Hydrogen peroxide (R01711, EC 1.4.3.5). Catalysed by pyridoxamine 5'-phosphate oxidase: pdxH.
  Pyridoxamine phosphate => Pyridoxal phosphate. Pyridoxamine phosphate + H2O + Oxygen <=> Pyridoxal phosphate + Ammonia + Hydrogen peroxide (R00277, EC 1.4.3.5). Catalysed by pyridoxamine 5'-phosphate oxidase: pdxH.
  Pyridoxamine <=> Pyridoxal. Pyridoxamine + H2O + Oxygen <=> Pyridoxal + Ammonia + Hydrogen peroxide (R01710, EC 1.4.3.5). Catalysed by pyridoxamine 5'-phosphate oxidase: pdxH.

This pathway is Vitamin B6 metabolism - Streptomyces harbinensis.
KEGG pathway shar00750
Class: Metabolism > Metabolism of cofactors and vitamins

Modules complete in this genome:
  Pyridoxal phosphate biosynthesis, R5P + glyceraldehyde-3P + glutamine => pyridoxal-P (M00916)
